Penicillin and cephalosporin biosynthesis - Enterocloster bolteae
KEGG pathway cbol00311
Organism: Enterocloster bolteae (Prokaryotes > Bacteria > Clostridia > Enterocloster)
Derived from the reference map by orthology, which does not show that the pathway is active here.
Class: Metabolism > Biosynthesis of other secondary metabolites

Penicillins (Penams) and cephalosporins (cephems) are beta-lactam antibiotics containing 6-aminopenicillanate (6-APA) and 7-aminocephalosporanate (7-ACA) nuclei, respectively. 6-APA and 7-ACA are key intermediates for a variety of semisynthetic penicillin and cephalosporin derivatives. Penicillins are produced only by fungi, while cephalosporins (including cephamycins) are produced by fungi and bacteria. Both antibiotics are synthesized from L-2-aminoadipate, L-cysteine and L-valine through a common pathway. It starts with the condensation of these three amino acids by the non-ribosomal peptide synthetase to form the tripeptide delta-(L-2-aminoadipyl)-L-cysteinyl-D-valine (ACV). The linear ACV tripeptide is then converted to bicyclic isopenicillin N by isopenicillin N synthase, in which the beta-lactam ring is formed. Isopenicillin N is the branch point of penicillin and cephalosporin pathways.

Reactions
  Penicillin => 6-Aminopenicillanate. Penicillin + H2O <=> Carboxylate + 6-Aminopenicillanate (R02170, EC 3.5.1.11). Catalysed by penicillin V amidase: CGC65_09410, CGC65_25200.

Other genes on the map
  CGC65_13675: class
